UDP-alpha-D-glucuronate biosynthesis in Stercorarius parasiticus

Class: Nucleotide-sugar biosynthesis. Proteins placed by automatic annotation (unreviewed entries).

Sub-pathway: UDP-alpha-D-glucuronate from UDP-alpha-D-glucose
Step 1 of 1: UDP-glucose 6-dehydrogenase (EC 1.1.1.22). Genes: Ugdh (STEPAR_R11332, A0A7K9FC64)
  UDP-alpha-D-glucose + 2 NAD(+) + H2O = UDP-alpha-D-glucuronate + 2 NADH + 3 H(+) [RHEA:23596]
